Gut microbiome atlas model msp_1838, a genome-scale metabolic model of unclassified Fusobacterium (metagenomic species pangenome msp_1838): subsystems with one or two reactions
The model file names no subsystems; reactions are grouped by the subsystem or pathway that their identifiers have in BiGG, VMH, KEGG or MetaCyc, so a group may be only a fragment of its pathway.

(aminomethyl)phosphonate degradation
- H2O + PPi → 2 Phosphate + 2 H+ in the cytosol. Pyrophosphate phosphohydrolase (EC 3.6.1.1), no gene assigned.

C5-Branched dibasic acid metabolism
- L-threo-3-Methylaspartate ⇌ L-Glutamate in the cytosol. L-threo-3-Methylaspartate carboxy-aminomethylmutase (EC 5.4.99.1), no gene assigned.

superoxide radicals degradation
- 2 O2- → O2 + H2O2 in the cytosol. Superoxide:superoxide oxidoreductase (EC 1.15.1.1), no gene assigned.

D-Alanine metabolism
- L-Alanine ⇌ D-Alanine in the cytosol. L-Alanine racemase (EC 5.1.1.1), no gene assigned.
- ATP + 2 D-Alanine → ADP + Phosphate + H+ + Ala-Ala in the cytosol. D-AlanineD-Alanine ligase (ADP-forming) (EC 6.3.2.4), no gene assigned.

superpathway of chorismate metabolism
- H2O + GTP → Formate + H+ + 7,8-Dihydroneopterin 3'-triphosphate in the cytosol. GTP 7,8-8,9-dihydrolase (EC 3.5.4.16), no gene assigned.

S-methyl-5-thio-alpha-D-ribose 1-phosphate degradation II
- MTTL + O-Acetyl-L-homoserine → Acetate + L-Methionine + H+ in the cytosol. O-Acetyl-L-homoserine acetate-lyase (adding methanethiol) (EC 2.5.1.49, 4.2.99.10), no gene assigned.

Tyrosine metabolism
- H2O + L-Tyrosine → NH3 + Pyruvate + Phenol in the cytosol. L-Tyrosine phenol-lyase (deaminating) (EC 4.1.99.2), no gene assigned.
- NADH + H+ + 3,4-Dihydroxymandelaldehyde → NAD + 3,4-Dihydroxyphenylethyleneglycol in the cytosol. 3,4-Dihydroxyphenylethyleneglycol:NAD+ oxidoreductase (EC 1.1.1.1), no gene assigned.

beta-Alanine metabolism
- H2O + NAD + 3-Aminopropanal → NADH + 2 H+ + beta-Alanine in the cytosol. beta-Aminopropion aldehyde:NAD+ oxidoreductase (EC 1.2.1.3), no gene assigned.
- Acrylyl-CoA + FADH2 → FAD + Propionyl-CoA in the cytosol. Propanoyl-CoA:(acceptor) 2,3-oxidoreductase (EC 1.3.99.3), no gene assigned.

glycerol degradation V
- Phosphoenolpyruvate + Glycerone → Pyruvate + Glycerone-phosphate in the cytosol. Phosphoenolpyruvate:glycerone phosphotransferase (EC 2.7.1.121), no gene assigned.

Carbon fixation in photosynthetic organisms
- D-fructose-6-phosphate + Glyceraldehyde3-phosphate ⇌ D-Xylulose5-phosphate + D-Erythrose4-phosphate in the cytosol. D-Fructose 6-phosphate:D-glyceraldehyde-3-phosphate glycolaldehyde (EC 2.2.1.1), no gene assigned.
- Sedoheptulose 1,7-bisphosphate ⇌ Glycerone-phosphate + D-Erythrose4-phosphate in the cytosol. Sedoheptulose 1,7-bisphosphate D-glyceraldehyde-3-phosphate-lyase (EC 4.1.2.13), no gene assigned.

Citrate cycle (TCA cycle)
- L-Malate ⇌ H2O + Fumarate in the cytosol. (S)-Malate hydro-lyase (EC 4.2.1.2), no gene assigned.
- Succinate + Q ⇌ Fumarate + QH2 in the cytosol. Succinate:ubiquinone oxidoreductase (EC 1.3.5.1), no gene assigned.

Fatty acid elongation
- CoA + 3-Oxohexanoyl-CoA → Acetyl-CoA + Butyryl-CoA in the cytosol. Acetyl-CoA:acetyl-CoA C-acetyltransferase (EC 2.3.1.9, 2.3.1.16), no gene assigned.
- NADPH + H+ + 3-Oxoacyl-CoA → NADP + (R)-3-Hydroxyacyl-CoA in the cytosol. (3R)-3-Hydroxyacyl-CoA:NADP+ oxidoreductase (EC 1.1.1.36), no gene assigned.

Synthesis and degradation of ketone bodies
- HMG-CoA ⇌ Acetyl-CoA + Acetoacetate in the cytosol. (S)-3-Hydroxy-3-methylglutaryl-CoA acetoacetate-lyase (EC 4.1.3.4), no gene assigned.

superpathway of (Kdo)2-lipid A biosynthesis
- D-Arabinose5-phosphate ⇌ D-Ribulose5-phosphate in the cytosol. D-Arabinose-5-phosphate ketol-isomerase (EC 5.3.1.13), no gene assigned.

L-idonate degradation
- NADH + H+ + 5-Dehydrogluconate → NAD + GLCN in the cytosol. D-Gluconate:NAD+ 5-oxidoreductase (EC 1.1.1.69), no gene assigned.
- NADPH + H+ + 5-Dehydrogluconate → NADP + GLCN in the cytosol. D-Gluconate:NADP+ 5-oxidoreductase (EC 1.1.1.69), no gene assigned.

sedoheptulose bisphosphate bypass
- ATP + Sedoheptulose7-phosphate → ADP + Sedoheptulose 1,7-bisphosphate in the cytosol. ATP:Sedoheptulose 7-phosphate 1-phosphotransferase (EC 2.7.1.11), no gene assigned.

L-lysine biosynthesis I
- Pyruvate + L-Aspartate4-semialdehyde → 2 H2O + H+ + Dihydrodipicolinate in the cytosol. L-Aspartate-4-semialdehyde hydro-lyase (adding pyruvate and (EC 4.2.1.52), no gene assigned.

glycocholate metabolism (bacteria)
- NADH + H+ + 3alpha,12alpha-Dihydroxy-7-oxo-5beta-cholanate → NAD + Cholate in the cytosol. 3alpha,7alpha,12alpha-Trihydroxy-5beta-cholanate:NAD+ (EC 1.1.1.159), no gene assigned.

Tropane, piperidine and pyridine alkaloid biosynthesis
- NADPH + H+ + Tropinone → NADP + Tropine in the cytosol. pseudotropine:NADP+ 3-oxidoreductase (EC 1.1.1.206, 1.1.1.236), no gene assigned.

Aminobenzoate degradation
- H2O + 4-Nitrophenyl phosphate → Phosphate + H+ + PNP in the cytosol. 4-Nitrophenyl phosphate phosphohydrolase (EC 3.1.3.1, 3.1.3.2, 3.1.3.41), no gene assigned.
- NADPH + H+ + Chinone → NADP + Quinol in the cytosol. NADPH:p-benzoquinone oxidoreductase (EC 1.6.5.6, 1.6.5.2), no gene assigned.

Penicillin and cephalosporin biosynthesis
- H2O + Cephalosporin C → Acetate + H+ + Deacetylcephalosporin C in the cytosol. Cephalosporin-C acetylhdrolase (EC 3.1.1.41), no gene assigned.
- H2O + Penam → H+ + Penicilloic acid in the cytosol. Penicillin hydrolase (EC 3.5.2.6), no gene assigned.

arachidonate metabolites biosynthesis
- H2O + Leukotriene C4 ⇌ L-Glutamate + LTD4 in the cytosol. (5-Glutamyl)-peptide:amino-acid 5-glutamyltransferase (EC 2.3.2.2), no gene assigned.

Cyanoamino acid metabolism
- L-Glutamate + L-3-Cyanoalanine ⇌ H2O + gamma-Glutamyl-beta-cyanoalanine in the cytosol. (5-Glutamyl)-peptide:amino-acid 5-glutamyltransferase (EC 2.3.2.2), no gene assigned.
- L-Glutamate + 3-Aminopropiononitrile ⇌ H2O + gamma-Glutamyl-3-aminopropiononitrile in the cytosol. gamma-Glutamyl-beta-aminopropiononitrile amidohydrolase (EC 2.3.2.2), no gene assigned.

lactose degradation II
- H2O + 3-Ketolactose → beta-D-Glucose + 3-Keto-beta-D-galactose in the cytosol. 3-Ketolactose galactohydrolase (EC 3.2.1.23), no gene assigned.

Chlorocyclohexane and chlorobenzene degradation
- H2O + Chloroacetic acid ⇌ H+ + Cl- + Glycolate in the cytosol. Chloroacetic acid halidohydrolase (EC 3.8.1.2, 3.8.1.3), no gene assigned.

acetyl-CoA fermentation to butanoate II
- NADPH + H+ + Acetoacetyl-CoA → NADP + 3-Hydroxybutanoyl-CoA in the cytosol. (S)-3-Hydroxybutanoyl-CoA:NADP+ oxidoreductase (EC 1.1.1.157), no gene assigned.

Butirosin and neomycin biosynthesis
- NADH + FMN + H+ → NAD + FMNH2 in the cytosol. FMNH2:NAD+ oxidoreductase (EC 1.5.1.29), no gene assigned.
- NADPH + FMN + H+ → NADP + FMNH2 in the cytosol. FMNH2:NADP+ oxidoreductase (EC 1.5.1.29), no gene assigned.

Limonene and pinene degradation
- H2O + NAD + Perillaldehyde → NADH + 2 H+ + Perillic acid in the cytosol. Aldehyde:NAD+ oxidoreductase (EC 1.2.1.3), no gene assigned.

Phenylpropanoid biosynthesis
- S-Adenosyl-L-methionine + 5-Hydroxyferuloyl-CoA ⇌ S-Adenosyl-homocysteine + H+ + Sinapoyl-CoA in the cytosol. S-adenosyl-L-methionine:caffeoyl-CoA 3-O-methyltransferase (EC 2.1.1.104), no gene assigned.

Biosynthesis of ansamycins
- ribose-5-phosphate + Aminofructose 6-phosphate → Sedoheptulose7-phosphate + Iminoerythrose 4-phosphate in the cytosol. sedoheptulose-7-phosphate:D-glyceraldehyde-3-phosphate (EC 2.2.1.1), no gene assigned.

Biosynthesis of vancomycin group antibiotics
- H+ + Pyridoxamine phosphate + dTDP 1-ester with (6R)-5,6-dihydro-4-hydroxy-6-methyl-5-oxo-2H-pyran ⇌ Pyridoxal phosphate + dTDP-3-amino-2,3,6-trideoxy-D-threo-hexopyranos-4-ulose in the cytosol. rxn04480, no gene assigned.
- FMN + (S)-4-Hydroxymandelate → FMNH2 + 4-Hydroxybenzoylformate in the cytosol. rxn04482, no gene assigned.

Naphthalene degradation
- NADH + H+ + 1-Naphthaldehyde → NAD + 1-Naphthalenemethanol in the cytosol. alcohol:NAD+ oxidoreductase (EC 1.1.1.1), no gene assigned.
- NADH + H+ + 2-Naphthaldehyde → NAD + (2-Naphthyl)methanol in the cytosol. alcohol:NAD+ oxidoreductase (EC 1.1.1.1), no gene assigned.

Metabolism of xenobiotics by cytochrome P450
- NADP + 1,2-Dihydronaphthalene-1,2-diol → NADPH + H+ + 1,2-Naphthalenediol in the cytosol. 1,2-Dihydronaphthalene-1,2-diol dehydrogenase (EC 1.3.1.20), no gene assigned.

adenosylcobalamin biosynthesis II (aerobic)
- S-Adenosyl-homocysteine + H+ + Precorrin 2 → S-Adenosyl-L-methionine + Precorrin 1 in the cytosol. S-adenosyl-L-methionine:precorrin-1 C-methyltransferase (EC 2.1.1.107), no gene assigned.
- S-Adenosyl-homocysteine + H+ + Precorrin 1 → S-Adenosyl-L-methionine + UroporphyrinogenIII in the cytosol. S-adenosyl-L-methionine:uroporphyrinogen-III C-methyltransferase (EC 2.1.1.107), no gene assigned.

oxalate degradation II
- Oxalate + Formyl-CoA ⇌ Formate + Oxalyl-CoA in the cytosol. formyl-CoA:oxalate CoA-transferase (EC 2.8.3.16), no gene assigned.

long-chain fatty acid activation
- ATP + CoA + H+ + Myristic acid → PPi + AMP + Myristoyl-CoA in the cytosol. fatty-acid--CoA ligase (tetradecanoate) (EC 6.2.1.3), no gene assigned.

Ether lipid metabolism
- Acyl-CoA + 1-Alkyl-sn-glycero-3-phosphate → CoA + 2-Acyl-1-alkyl-sn-glycero-3-phosphate in the cytosol. Acetyl-CoA:1-alkyl-sn-glycero-3-phosphate 2-O-acetyltransferase (EC 2.3.1.51), no gene assigned.

Glycosphingolipid biosynthesis - ganglio series
- H2O + GM2 → N-Acetyl-D-chondrosamine + GM3 in the cytosol. N-Acetyl-D-galactosaminyl-(N-acetylneuraminyl)-D-galactosyl-D- (EC 3.2.1.52), no gene assigned.

UREA CYCLE
- 2 ATP + NH3 + H2CO3 → 2 ADP + Phosphate + H+ + Carbamoylphosphate in the cytosol. rxn07456 (EC 6.3.5.5), no gene assigned.

vancomycin resistance I
- H2O + Ala-Ala ⇌ 2 D-Alanine in the cytosol. D-Ala-D-Ala dipeptidase (EC 3.4.13.22, 3.4.17.14), no gene assigned.

Biosynthesis of unsaturated fatty acids
- NADPH + H+ + 3-Oxostearoyl-CoA → NADP + 3-Hydroxystearoyl-CoA in the cytosol. rxn07573 (EC 1.1.1.-), no gene assigned.

Geraniol degradation
- 3-Hydroxy-3-(4-methylpent-3-en-1-yl)glutaryl-CoA ⇌ Acetate + 7-Methyl-3-oxo-6-octenoyl-CoA in the cytosol. 3-hydroxy-3-(4-methylpent-3-en-1-yl)glutaryl-CoA acetate-lyase (EC 4.1.99.-, 4.1.3.26), no gene assigned.

superpathway of fatty acid biosynthesis II (plant)
- NADH + H+ + (2E)-Hexadecenoyl-[acp] → NAD + Palmitoyl-ACP in the cytosol. enoyl-[acyl-carrier-protein] reductase (NADH) (n-C16:0) (EC 1.3.1.9), no gene assigned.

palmitate biosynthesis I (animals and fungi)
- NADPH + H+ + (2E)-Hexadecenoyl-[acp] → NADP + Palmitoyl-ACP in the cytosol. enoyl-[acyl-carrier-protein] reductase (NADPH) (n-C16:0) (EC 1.3.1.10), no gene assigned.

superpathway of branched chain amino acid biosynthesis
- NADPH + H+ + 2-Aceto-2-hydroxybutanoate → NADP + 2,3-Dihydroxy-3-methylvalerate in the cytosol. ketol-acid reductoisomerase (2-Acetolactate) (EC 1.1.1.86), no gene assigned.

superpathway of phospholipid biosynthesis I (bacteria)
- Glycerol-3-phosphate + strcoa → CoA + 1-octadecanoyl-sn-glycerol 3-phosphate in the cytosol. stearoyl-glycerol-3-phosphate O-acyltransferase (EC 2.3.1.15), no gene assigned.

Flavone and flavonol biosynthesis
- H2O + Luteolin 7-O-[beta-D-glucuronosyl-(1->2)-beta-D-glucuronide]-4'-O-beta-D- glucuronide → Glucuronate + Luteolin 7-O-beta-D-diglucuronide in the cytosol. beta-D-glucuronoside glucuronosohydrolase (EC 3.2.1.31), no gene assigned.

Arachidonic acid metabolism
- Leukotriene C4 + Amino acid ⇌ LTD4 + 5-L-Glutamyl amino acid in the cytosol. (5-Glutamyl)-peptide:amino-acid 5-glutamyltransferase (EC 2.3.2.2), no gene assigned.

1,5-anhydrofructose degradation
- NADPH + H+ + 1,5-Anhydro-D-fructose → NADP + 1,5-Anhydro-D-mannitol in the cytosol. 1,5-anhydro-D-mannitol:NADP+ oxidoreductase (EC 1.1.1.292), no gene assigned.

Retinol metabolism
- Retinol + Lecithin ⇌ 3-Lysolecithin + Retinyl ester in the cytosol. phosphatidylcholine:retinol O-acyltransferase (EC 2.3.1.135), no gene assigned.
- 11-cis-Retinol + Palmitoylphosphatidylcholine ⇌ 11-cis-Retinyl palmitate + 3-Lysolecithin in the cytosol. phosphatidylcholine:retinol O-acyltransferase (EC 2.3.1.135), no gene assigned.

sulfide oxidation III (persulfide dioxygenase)
- H2O + O2 + S-Sulfanylglutathione → GSH + Sulfite in the cytosol. S-sulfanylglutathione:oxygen oxidoreductase (EC 1.13.11.18), no gene assigned.

ketogluconate metabolism
- NADP + L-Sorbosonate ⇌ NADPH + H+ + 2,5-diketo-D-gluconate in the cytosol. 2-dehydro-L-idonate:NADP+ 5-oxidoreductase (EC 1.1.1.274), no gene assigned.

ATP biosynthesis
- ADP [cytosol] + Phosphate [cytosol] + 4 H+ [extracellularC] → H2O [cytosol] + ATP [cytosol] + 3 H+ [cytosol]. ATP synthase (four protons for one ATP) (periplasm) (EC 3.6.3.14, 7.1.2.2), no gene assigned.

L-leucine degradation I
- ADP + Phosphate + Isovaleryl-CoA → ATP + CoA + Isovaleric acid in the cytosol. 4-Methyl-2-oxopentanoate:NAD+ oxidoreductase (EC 1.2.1.25), no gene assigned.